Xylan degradation in Agrocybe pediades

Class: Glycan degradation. Proteins placed by automatic annotation (unreviewed entries).

Other members. Genes: D9613_003667 (A0A8H4QIE3), D9613_005468 (A0A8H4QZT0), D9613_003657 (A0A8H4VJ54), D9613_003651 (A0A8H4VKR6)
